Photobacterium_phosphoreum_S49_bc44__testmultiplegenomes.RAST.fbamodel (TheMEMOLab/SalmonMicrobialGenomeAtlas_SMGA): Lysine degradation
Organism: Photobacterium phosphoreum
5 reactions and 4 genes.
The model file names no subsystems; reactions are grouped by the subsystem or pathway that their identifiers have in BiGG, VMH, KEGG or MetaCyc, so a group may be only a fragment of its pathway.

1. Butanoyl-CoA:(acceptor) 2,3-oxidoreductase (rxn00868_c0), EC 1.3.1.44, 1.3.8.1
   NADH + H+ + Crotonyl-CoA → NAD + Butyryl-CoA  (cytosol_0)
   Genes: Photobacterium_phosphoreum_S49_bc44__testmultiplegenomes.RAST.CDS.696

2. L lysine carboxy lyase cadaverine forming (rxn00322_c0), EC 4.1.1.18
   L-Lysine + H+ → CO2 + Cadaverine  (cytosol_0)
   Genes: Photobacterium_phosphoreum_S49_bc44__testmultiplegenomes.RAST.CDS.1476

3. L-lysine,NADPH:oxygen oxidoreductase (6-hydroxylating) (rxn00311_c0), EC 1.14.13.59
   NADPH + O2 + L-Lysine → H2O + NADP + N6-Hydroxy-L-lysine  (cytosol_0)
   Genes: Photobacterium_phosphoreum_S49_bc44__testmultiplegenomes.RAST.CDS.4502 or Photobacterium_phosphoreum_S49_bc44__testmultiplegenomes.RAST.CDS.4502

4. 6-Amino-2-oxohexanoate cyclation (rxn02916_c0)
   2-Oxo-6-aminocaproate → H2O + H+ + delta1-Piperideine-2-carboxylate  (cytosol_0)
   Genes: unknown gene

5. L-Lysine 2,3-aminomutase (rxn00321_c0), EC 5.4.3.2
   L-Lysine ⇌ L-beta-Lysine  (cytosol_0)
   Genes: Photobacterium_phosphoreum_S49_bc44__testmultiplegenomes.RAST.CDS.1670

Genes: Photobacterium_phosphoreum_S49_bc44__testmultiplegenomes.RAST.CDS.696, Photobacterium_phosphoreum_S49_bc44__testmultiplegenomes.RAST.CDS.1476, Photobacterium_phosphoreum_S49_bc44__testmultiplegenomes.RAST.CDS.4502, Photobacterium_phosphoreum_S49_bc44__testmultiplegenomes.RAST.CDS.1670